Organism: Hordeum vulgare
Source: MapMan bin assignment (PLAZA 5.0)

Genes assigned to this bin (4):
Horvu_MOREX_3H01G453400, Horvu_MOREX_2H01G441000, Horvu_MOREX_5H01G355900, Horvu_MOREX_2H01G260800

MapMan bin: Nutrient uptake > metal homeostasis > copper > uptake transport > copper transporter (COPT)
Identifier: 25.4.3.2.1
Parent bin: Nutrient uptake > metal homeostasis > copper > uptake transport
